A KEGG organism pathway
Organism: Anabaena sp. WA102 (Prokaryotes > Bacteria > Cyanobacteriota > Anabaena)
Projected from a reference pathway through KEGG orthologs, so not all of it need apply to this organism.

[Reactions]
- beta-Alanine => Pantothenate. ATP + (R)-Pantoate + beta-Alanine <=> AMP + Diphosphate + Pantothenate (R02473, EC 6.3.2.1). Catalysed by pantoate ligase / CMP/dCMP kinase: AA650_12265.
- L-Aspartate => beta-Alanine. L-Aspartate <=> beta-Alanine + CO2 (R00489, EC 4.1.1.11). Catalysed by aspartate 1-decarboxylase: AA650_17840.
- 3-Aminopropanal => beta-Alanine. 3-Aminopropanal + NAD+ + H2O <=> beta-Alanine + NADH + H+ (R00904, EC 1.2.1.3). Catalysed by aldehyde dehydrogenase (NAD+): AA650_22330.
- 4-Aminobutyraldehyde => 4-Aminobutanoate. 4-Aminobutyraldehyde + NAD+ + H2O <=> 4-Aminobutanoate + NADH + H+ (R02549, EC 1.2.1.3). Catalysed by aldehyde dehydrogenase (NAD+): AA650_22330.

Name of this pathway: beta-Alanine metabolism - Anabaena sp. WA102
KEGG pathway awa00410
Class: Metabolism > Metabolism of other amino acids
